Organism: Salvia miltiorrhiza Bunge
Source: RedsageCyc enzyme list, placed on PMN pathways by enzyme name (computationally predicted pathway/genome database)

Steps:
1. L-phenylalanine => trans-cinnamate + ammonium (EC 4.3.1.25, 4.3.1.24)
   enzyme: phenylalanine ammonia-lyase, encoded by SMIL_00002888, SMIL_00002889, SMIL_00012897, SMIL_00030424, SMIL_00019884, SMIL_00019885, SMIL_00007846, SMIL_00023836, SMIL_00021248
2. H+ + trans-cinnamate + dioxygen + NADPH => H2O + NADP+ + 4-coumarate (EC 1.14.13.11)
   enzyme: cinnamate 4-hydroxylase, encoded by SMIL_00000715, SMIL_00000716
3. H+ + 4-coumarate + NADPH + dioxygen => trans-caffeate + H2O + NADP+ (EC 1.14.14.96)
   enzyme: 4-coumarte,NADPH:oxygen oxidoreductase (3-hydroxylating), encoded by SMIL_00005830, SMIL_00008940, SMIL_00012583, SMIL_00006081
4. trans-caffeate + coenzyme A + ATP => (E)-caffeoyl-CoA + AMP + diphosphate (EC 6.2.1.12)
   no enzyme is linked to this step in the database
5. S-adenosyl-L-methionine + (E)-caffeoyl-CoA => H+ + feruloyl-CoA + S-adenosyl-L-homocysteine (EC 2.1.1.104)
   enzyme: caffeoyl-CoA O-methyltransferase, encoded by SMIL_00025480, SMIL_00025481, SMIL_00004088, SMIL_00024524, SMIL_00010061, SMIL_00010062
6. S-adenosyl-L-methionine + trans-caffeate => H+ + ferulate + S-adenosyl-L-homocysteine (EC 2.1.1.68)
   enzyme: caffeate O-methyltransferase, encoded by SMIL_00026281, SMIL_00005426, SMIL_00024524, SMIL_00013751, SMIL_00010061, SMIL_00010062
   follows step 3
7. ferulate + ATP + coenzyme A => feruloyl-CoA + AMP + diphosphate (EC 6.2.1.34)
   no enzyme is linked to this step in the database
8. feruloyl-CoA + tyramine => H+ + N-feruloyltyramine + coenzyme A (EC 2.3.1.110)
   enzyme: feruloyl-CoA:tyramine N-(hydroxycinnamoyl)transferase, encoded by SMIL_00018429, SMIL_00016492, SMIL_00007200, SMIL_00009296
   follows step 5
9. oleoyl-CoA + H2O => H+ + oleate + coenzyme A (EC 3.1.2.2)
   no enzyme is linked to this step in the database
10. oleate + dioxygen + a reduced [NADPH-hemoprotein reductase] => 18-hydroxyoleate + an oxidized [NADPH-hemoprotein reductase] + H2O (EC 1.14.14.80)
   no enzyme is linked to this step in the database
11. 18-hydroxyoleate + NADP+ => 18-oxo-oleate + NADPH + H+ (EC 1.1.1)
   enzyme: 18-hydroxyoleate dehydrogenase, encoded by SMIL_00005491, SMIL_00020567, SMIL_00013578, SMIL_00010396, SMIL_00010400, SMIL_00010401, SMIL_00008816, SMIL_00008817, SMIL_00012748
12. 18-oxo-oleate + NADP+ + H2O => α,ω-9Z-octadecenedioate + NADPH + 2 H+ (EC 1.2.1)
   no enzyme is linked to this step in the database
13. α,ω-9Z-octadecenedioate + coenzyme A + ATP => ω-carboxy-(9Z)-octadec-9-enoyl-CoA + diphosphate + AMP (EC 6.2.1.3)
   no enzyme is linked to this step in the database
14. palmitoyl-CoA + H2O => H+ + palmitate + coenzyme A (EC 3.1.2.2)
   enzyme: palmitoyl-CoA thioesterase, encoded by SMIL_00007289, SMIL_00017138, SMIL_00024249, SMIL_00024250, SMIL_00019696, SMIL_00006703
15. palmitate + dioxygen + a reduced [NADPH-hemoprotein reductase] => 16-hydroxypalmitate + an oxidized [NADPH-hemoprotein reductase] + H2O (EC 1.14.14.80)
   no enzyme is linked to this step in the database
16. 16-hydroxypalmitate + coenzyme A + ATP => 16-hydroxypalmitoyl-CoA + diphosphate + AMP (EC 6.2.1.3)
   no enzyme is linked to this step in the database
17. docosanoyl-CoA + NADPH + dioxygen + H+ => 22-hydroxy-docosanoyl-CoA + NADP+ + H2O (EC 1.14.13)
   no enzyme is linked to this step in the database
18. 22-hydroxy-docosanoyl-CoA + NADP+ => 22-oxo-docosanoyl-CoA + NADPH + H+ (EC 1.1.1)
   no enzyme is linked to this step in the database
19. 22-oxo-docosanoyl-CoA + NADP+ + H2O => 22-carboxy-docosanoyl-CoA + NADPH + 2 H+ (EC 1.2.1)
   no enzyme is linked to this step in the database

Genes (43): SMIL_00002888, SMIL_00002889, SMIL_00012897, SMIL_00030424, SMIL_00019884, SMIL_00019885, SMIL_00007846, SMIL_00023836, SMIL_00021248, SMIL_00000715, SMIL_00000716, SMIL_00005830, SMIL_00008940, SMIL_00012583, SMIL_00006081, SMIL_00025480, SMIL_00025481, SMIL_00004088, SMIL_00024524, SMIL_00010061, SMIL_00010062, SMIL_00026281, SMIL_00005426, SMIL_00013751, SMIL_00018429, SMIL_00016492, SMIL_00007200, SMIL_00009296, SMIL_00005491, SMIL_00020567, SMIL_00013578, SMIL_00010396, SMIL_00010400, SMIL_00010401, SMIL_00008816, SMIL_00008817, SMIL_00012748, SMIL_00007289, SMIL_00017138, SMIL_00024249, SMIL_00024250, SMIL_00019696, SMIL_00006703

This is the pathway suberin monomers biosynthesis

Identifier: PWY-1121
Pathway class: Metabolic Clusters; Plant Cell Structures
Linked pathways: docosanoyl-CoA -> very long chain fatty acid biosynthesis II; palmitoyl-CoA -> palmitate biosynthesis II (bacteria and plants); oleoyl-CoA -> oleate biosynthesis I (plants); L-phenylalanine -> L-phenylalanine biosynthesis II
Evidence in the reference record: experimental
References: PMID 19525321

Summary (from the reference record of this pathway):
Suberin is a polymeric plant cell wall constituent mainly found in the epidermal tissues of underground plant parts. Suberin consists of two domains, a polyaromatic and a polyaliphatic domain. The polyaromatics are predominately located within the primary cell wall, and the polyaliphatics are located between the primary cell wall and the plasmalemma. The two domains are supposed to be cross-linked. The exact qualitative and quantitative composition of suberin monomers varies in different species. The major monomers found in the potato tuber polyaliphatics are ω-hydroxyacids (mainly 18-hydroxyoleate) and α,ω-diacids (mainly octadecenedioate). The monomers of the polyaromatics are hydroxycinnamic acids and derivatives. N-feruloyltyramine is a major aromatic monomer found in suberized potato tubers. In addition to the aromatics and aliphatics components, glycerol has been reported a major suberin component in potato. The role of glycerol is proposed to interlink aliphatic monomers, and possibly also to link polyaliphatics to polyaromatics, during suberin polymer assembly. The polymerization step of aromatic monomers has been shown to involve a peroxidase reaction. Note that the biosynthesis of suberin aliphatic monomers shares the same upstream reactions with cutin biosynthesis, and the biosynthesis of aromatics shares the same upstream reactions with lignin biosynthesis. Although both suberin and cutin contain aliphatic monomers, suberin differs from cutin by the chain length of aliphatic monomers, which can range from C16 to C32. The pathway depicted here represents the biosynthesis of the major suberin monomers, namely 18-hydroxyoleate, octadecenedioate, and N-feruloyltyramine, characterized in potato, as well as very long chain aliphatic monomers found in many plants.
